Organism: Rubricella aquisinus. Proteins placed by automatic annotation (unreviewed entries).

Sub-pathway: sn-glycerol 3-phosphate from glycerol
Step 1 of 1: glycerol kinase (EC 2.7.1.30). Genes: glpK (FHS89_000124, A0A840WWP2)
  glycerol + ATP = sn-glycerol 3-phosphate + ADP + H(+) [RHEA:21644]

Pathway: glycerol degradation via glycerol kinase pathway (polyol metabolism) in Rubricella aquisinus.
